Bacterial chemotaxis - Pseudoalteromonas arctica
KEGG pathway part02030
Organism: Pseudoalteromonas arctica (Prokaryotes > Bacteria > other Gammaproteobacteria > Pseudoalteromonas)
The steps and any description are KEGG's general ones. This genome's genes are matched to them by orthology.
Class: Cellular Processes > Cell motility

Chemotaxis is the process by which cells sense chemical gradients in their environment and then move towards more favorable conditions. In chemotaxis, events at the receptors control autophosphorylation of the CheA histidine kinase, and the phosphohistidine is the substrate for the response regulator CheY, which catalyzes the transfer of the phosphoryl group to a conserved aspartate. The resulting CheY-P can interact with the switch mechanism in the motor. This interaction causes a change in behavior, such as in direction or speed of rotation of flagella.

[Interactions and regulation (reference wiring, genes placed by orthology)]
* Key: -> activation, -| inhibition, => induced expression, =| repressed expression, --- binding, -+- dissociation, ..> indirect effect, -/- lost interaction, ... state change.
* cheA -> cheY/PARC_a2055 [cheY]/PARC_b0534 [cheY]; cheB; cheV (phosphorylation)
* cheB -> mcp/PARC_b0227 [mcp]/PARC_a0760 [mcp]; aer (demethylation, inhibition)
* aer -> the complex of cheW + cheA
* mcp/PARC_b0227 [mcp]/PARC_a0760 [mcp] -> the complex of cheW + cheA
* cheY/PARC_a2055 [cheY]/PARC_b0534 [cheY] ..> the complex of fliN + fliM + fliG
* the complex of fliN + fliM + fliG ..> the complex of motA + motB
* cheD -> mcp/PARC_b0227 [mcp]/PARC_a0760 [mcp]; aer
* cheR -> mcp/PARC_b0227 [mcp]/PARC_a0760 [mcp]; aer (methylation, inhibition)
* cheZ -| cheY/PARC_a2055 [cheY]/PARC_b0534 [cheY] (dephosphorylation)
* cheX -| cheY/PARC_a2055 [cheY]/PARC_b0534 [cheY] (dephosphorylation)
* fliN -| cheY/PARC_a2055 [cheY]/PARC_b0534 [cheY] (dephosphorylation)

[Genes]
* mcp (PARC_a2944): methyl-accepting chemotaxis protein [K03406]
* mcp (PARC_a3006): methyl-accepting chemotaxis protein [K03406]
* mcp (PARC_a3027): methyl-accepting chemotaxis protein [K03406]
* mcp (PARC_a1149): methyl-accepting chemotaxis protein [K03406]
* mcp (PARC_b0142): methyl-accepting chemotaxis protein [K03406]
* PARC_b0227: hypothetical protein [K03406]
* mcp (PARC_b0237): methyl-accepting chemotaxis protein [K03406]
* mcp (PARC_a0407): methyl-accepting chemotaxis protein [K03406]
* mcp (PARC_b0425): methyl-accepting chemotaxis protein [K03406]
* mcp (PARC_a2484): methyl-accepting chemotaxis protein [K03406]
* mcp (PARC_a0604): methyl-accepting chemotaxis protein [K03406]
* PARC_a0760: hypothetical protein [K03406]
* mcp (PARC_b0780): methyl-accepting chemotaxis protein [K03406]
* mcp (PARC_a0871): methyl-accepting chemotaxis protein [K03406]
* mcp (PARC_a3768): methyl-accepting chemotaxis protein [K03406]
* aer (PARC_a2835): aerotaxis receptor [K03776]
* cheA (PARC_a1105): two-component system, chemotaxis family, sensor kinase CheA [K03407; EC 2.7.13.3]
* cheA (PARC_a3773): two-component system, chemotaxis family, sensor kinase CheA [K03407; EC 2.7.13.3]
* cheW (PARC_a1111): purine-binding chemotaxis protein CheW [K03408]
* cheW (PARC_a1112): purine-binding chemotaxis protein CheW [K03408]
* cheW (PARC_a3769): purine-binding chemotaxis protein CheW [K03408]
* cheY (PARC_a1103): two-component system, chemotaxis family, response regulator CheY [K03413]
* PARC_a2055: hypothetical protein [K03413]
* cheY (PARC_b0203): two-component system, chemotaxis family, response regulator CheY [K03413]
* PARC_b0534: hypothetical protein [K03413]
* cheY (PARC_a3774): two-component system, chemotaxis family, response regulator CheY [K03413]
* cheY (PARC_a2867): two-component system, chemotaxis family, response regulator CheY [K03413]
* cheZ (PARC_a1104): chemotaxis protein CheZ [K03414]
* cheX (PARC_a0652): chemotaxis protein CheX [K03409]
* cheB (PARC_a1106): two-component system, chemotaxis family, response regulator CheB [K03412; EC 3.1.1.61, 3.5.1.44]
* cheB (PARC_a3765): two-component system, chemotaxis family, response regulator CheB [K03412; EC 3.1.1.61, 3.5.1.44]
* cheV (PARC_a1053): two-component system, chemotaxis family, response regulator CheV [K03415]
* cheD (PARC_a3766): chemotaxis protein CheD [K03411; EC 3.5.1.44]
* cheR (PARC_a1054): chemotaxis protein methyltransferase CheR [K00575; EC 2.1.1.80]
* cheR (PARC_a3767): chemotaxis protein methyltransferase CheR [K00575; EC 2.1.1.80]
* fliG (PARC_a1082): flagellar motor switch protein FliG [K02410]
* fliM (PARC_a1090): flagellar motor switch protein FliM [K02416]
* fliN (PARC_a1091): flagellar motor switch protein FliN/FliY [K02417]
* motA (PARC_a1108): chemotaxis protein MotA [K02556]
* motA (PARC_a3143): chemotaxis protein MotA [K02556]
* motB (PARC_a1109): chemotaxis protein MotB [K02557]
* motB (PARC_a3142): chemotaxis protein MotB [K02557]
